Organism: Gemmatimonadaceae bacterium strain 138, genome GCA_030623315.1 (Other_Bacteria); 10 of 18 orthologous groups of one pathway present.

- Pgi, Glucose-6-phosphate isomerase (COG0166; EC 5.3.1.9): Strain138_000879 (WKW11624.1, 460 aa)
- PfkA, 6-phosphofructokinase, ATP- or PPi-dependent (COG0205; EC 2.7.1.11;EC 2.7.1.90): Strain138_002636 (WKW13318.1, 360 aa)
- RbsK, 6-phosphofructokinase, ribokinase family (COG0524; EC 2.7.1.11): Strain138_001312 (WKW12040.1, 305 aa), Strain138_002007 (WKW12700.1, 317 aa)
- Fba, Fructose bisphosphate aldolase, class II (COG0191; EC 4.1.2.13): Strain138_000880 (WKW11625.1, 472 aa)
- TpiA, Triosephosphate isomerase (COG0149; EC 5.3.1.1): Strain138_001528 (WKW12245.1, 249 aa)
- GapA, Glyceraldehyde-3-phosphate dehydrogenase (COG0057; EC 1.2.1.12): Strain138_001530 (WKW12247.1, 337 aa)
- Pgk, 3-phosphoglycerate kinase (COG0126; EC 2.7.2.3): Strain138_001529 (WKW12246.1, 398 aa)
- GpmI, Phosphoglycerate mutase, BPG-independent (COG0696; EC 5.4.2.12): Strain138_002274 (WKW12963.1, 507 aa)
- Eno, Enolase (COG0148; EC 4.2.1.11): Strain138_001099 (WKW11833.1, 427 aa)
- PykF, Pyruvate kinase (COG0469; EC 2.7.1.40): Strain138_000877 (WKW11622.1, 475 aa)
Not found in this genome: Glk (COG0837), Hxk (COG5026), OxdD (COG2140), Pfk2 (COG4809), Fba1 (COG3588), FbaB (COG1830), GpmA (COG0588), ApgM (COG3635)

Pathway or system: Glycolysis.
